Solute transport > carrier-mediated transport > TOC superfamily > transport protein (TSUP)
Brassica oleracea, MapMan bin assignment (PLAZA 5.0)

Identifier: 24.2.6.2
Parent bin: Solute transport > carrier-mediated transport > TOC superfamily

Genes assigned to this bin (6):
- BolC4t22801H
- BolC1t01468H
- BolC4t27093H
- BolC1t03849H
- BolC3t15587H
- BolC9t54933H
